Polyprenyl Metabolism in Streptomyces fulvoviolaceus NRRL B 2870
Subsystem of EMBL GEMs Streptomyces fulvoviolaceus NRRL B 2870, a genome-scale metabolic model of Streptomyces fulvoviolaceus NRRL B 2870. It holds 5 reactions and 2 genes.
The model file names no subsystems; reactions are grouped by the subsystem or pathway that their identifiers have in BiGG, VMH, KEGG or MetaCyc, so a group may be only a fragment of its pathway.

1. DCPDPS
   Farnesyl diphosphate + 7 Isopentenyl diphosphate => 7 Diphosphate + (E,E,E,E,E,E,E,Z,Z) Decaprenyl diphosphate  (cytosol)

2. UDPDPS2
   Isopentenyl diphosphate + (E,E,E,E,E,E,E,Z,Z) Decaprenyl diphosphate => Diphosphate + Undecaprenyl diphosphate  (cytosol)
   Genes: WP_030620000.1

3. Decaprenyl synthase (DPPS), EC 2.5.1.91
   Farnesyl diphosphate + 7 Isopentenyl diphosphate => 7 Diphosphate + All trans Decaprenyl diphosphate  (cytosol)

4. Undecaprenyl-diphosphate synthase (UDPDPS)
   Isopentenyl diphosphate + All trans Decaprenyl diphosphate => Diphosphate + Undecaprenyl diphosphate  (cytosol)
   Genes: WP_030620000.1

5. 2C-methyl-D-erythritol 2,4 cyclodiphosphate dehydratase (MECDPDH)
   2-C-methyl-D-erythritol 2,4-cyclodiphosphate + H+ => 1-hydroxy-2-methyl-2-(E)-butenyl 4-diphosphate + H2O  (cytosol)
   Genes: WP_030602201.1

Genes: WP_030602201.1, WP_030620000.1